Organism: Hordeum vulgare
Source: MapMan bin assignment (PLAZA 5.0)

Component (1):
Horvu_MOREX_7H01G268100

E2 component Ubc7/13/14 (2):
Horvu_MOREX_1H01G462800, Horvu_MOREX_3H01G533600

Adaptor component HRD3 (1):
Horvu_MOREX_4H01G344500

Substrate recruitment component OS9 (1):
Horvu_MOREX_7H01G693300

Plant-specific component EBS7 (1):
Horvu_MOREX_5H01G070100

Plant-specific component PAWH (1):
Horvu_MOREX_5H01G561300

MapMan bin: Protein homeostasis > ubiquitin-proteasome system > membrane-associated protein degradation > ER-associated protein degradation (ERAD) > HRD1 E3 ubiquitin ligase complex
Identifier: 19.2.4.2.1
Parent bin: Protein homeostasis > ubiquitin-proteasome system > membrane-associated protein degradation > ER-associated protein degradation (ERAD)
Child terms with annotated genes: Protein homeostasis > ubiquitin-proteasome system > membrane-associated protein degradation > ER-associated protein degradation (ERAD) > HRD1 E3 ubiquitin ligase complex > E3 ubiquitin ligase component HRD1 (1); Protein homeostasis > ubiquitin-proteasome system > membrane-associated protein degradation > ER-associated protein degradation (ERAD) > HRD1 E3 ubiquitin ligase complex > E2 ubiquitin-conjugating component Ubc7/13/14 (2); Protein homeostasis > ubiquitin-proteasome system > membrane-associated protein degradation > ER-associated protein degradation (ERAD) > HRD1 E3 ubiquitin ligase complex > adaptor protein component HRD3 (1); Protein homeostasis > ubiquitin-proteasome system > membrane-associated protein degradation > ER-associated protein degradation (ERAD) > HRD1 E3 ubiquitin ligase complex > substrate recruitment component OS9 (1); Protein homeostasis > ubiquitin-proteasome system > membrane-associated protein degradation > ER-associated protein degradation (ERAD) > HRD1 E3 ubiquitin ligase complex > associated plant-specific component EBS7 (1); Protein homeostasis > ubiquitin-proteasome system > membrane-associated protein degradation > ER-associated protein degradation (ERAD) > HRD1 E3 ubiquitin ligase complex > associated plant-specific component PAWH (1)
